tRNA modification in Leisingera methylohalidivorans DSM 14336 MB2

Genome GCF_000511355.1 (Alphaproteobacteria); 39 of 67 orthologous groups present.

- DusA, tRNA-dihydrouridine synthase (COG0042; EC 1.3.1.91): METH_RS07450 (WP_156927458.1, 341 aa), METH_RS09470 (WP_024090232.1, 328 aa)
  (1) 5,6-dihydrouridine(20) in tRNA + NADP(+) = uridine(20) in tRNA + NADPH + H(+). (2) 5,6-dihydrouridine(20) in tRNA + NAD(+) = uridine(20) in tRNA + NADH + H(+)
- MiaA, tRNA A37 N6-isopentenylltransferase MiaA (COG0324; EC 2.5.1.75): METH_RS09770 (WP_024090298.1, 286 aa)
  adenosine(37) in tRNA + dimethylallyl diphosphate = N(6)-dimethylallyladenosine(37) in tRNA + diphosphate
- MiaB, tRNA A37 methylthiotransferase MiaB (COG0621; EC 2.8.4.3): METH_RS04975 (WP_024089328.1, 467 aa), METH_RS14935 (WP_024091314.1, 440 aa), METH_RS19725 (WP_024092240.1, 420 aa)
  N(6)-dimethylallyladenosine(37) in tRNA + (sulfur carrier)-SH + AH2 + 2 S-adenosyl-L-methionine = 2-methylsulfanyl-N(6)-dimethylallyladenosine(37) in tRNA + (sulfur carrier)-H + 5'-deoxyadenosine + L-methionine + A + S-adenosyl-L-homocysteine + 2 H(+)
- TsaB, tRNA A37 threonylcarbamoyladenosine modification protein TsaB (COG1214): METH_RS03355 (WP_024089008.1, 198 aa)
- TsaC, tRNA A37 threonylcarbamoyladenosine synthetase subunit TsaC/SUA5/YrdC (COG0009; EC 2.7.7.87): METH_RS02935 (WP_024088917.1, 316 aa)
  L-threonine + hydrogencarbonate + ATP = L-threonylcarbamoyladenylate + diphosphate + H2O
- TsaD, tRNA A37 threonylcarbamoyltransferase TsaD (COG0533; EC 2.3.1.234): METH_RS19425 (WP_024092182.1, 365 aa)
  L-threonylcarbamoyladenylate + adenosine(37) in tRNA = N(6)-L-threonylcarbamoyladenosine(37) in tRNA + AMP + H(+)
- TsaE, tRNA A37 threonylcarbamoyladenosine biosynthesis protein TsaE (COG0802): METH_RS19350 (WP_024092167.1, 158 aa)
- TrmB, tRNA G46 N7-methylase TrmB (COG0220; EC 2.1.1.33): METH_RS04580 (WP_024089246.1, 535 aa), METH_RS14890 (WP_024091305.1, 258 aa)
  guanosine(46) in tRNA + S-adenosyl-L-methionine = N(7)-methylguanosine(46) in tRNA + S-adenosyl-L-homocysteine
- TrmD, tRNA G37 N-methylase TrmD (COG0336; EC 2.1.1.228): METH_RS00470 (WP_024088429.1, 268 aa)
  guanosine(37) in tRNA + S-adenosyl-L-methionine = N(1)-methylguanosine(37) in tRNA + S-adenosyl-L-homocysteine + H(+)
- MnmA, tRNA U34 2-thiouridine synthase MnmA/TrmU, contains the PP-loop ATPase domain (COG0482; EC 2.8.1.13): METH_RS09705 (WP_024090284.1, 381 aa)
  S-sulfanyl-L-cysteinyl-[protein] + uridine(34) in tRNA + AH2 + ATP = 2-thiouridine(34) in tRNA + L-cysteinyl-[protein] + A + AMP + diphosphate + H(+)
- MnmC, tRNA U34 5-methylaminomethyl-2-thiouridine-forming methyltransferase MnmC (COG4121; EC 2.1.1.61): METH_RS14320 (WP_024091190.1, 222 aa)
  5-aminomethyl-2-thiouridine(34) in tRNA + S-adenosyl-L-methionine = 5-methylaminomethyl-2-thiouridine(34) in tRNA + S-adenosyl-L-homocysteine + H(+)
- MnmE, tRNA U34 5-carboxymethylaminomethyl modifying GTPase MnmE/TrmE (COG0486): METH_RS08275 (WP_024089992.1, 511 aa), METH_RS19230 (WP_024092143.1, 428 aa)
- MnmG, tRNA U34 5-carboxymethylaminomethyl modifying enzyme MnmG/GidA (COG0445): METH_RS19225 (WP_024092142.1, 624 aa)
- PcnB, tRNA nucleotidyltransferase/poly(A) polymerase (COG0617; EC 2.7.7.72): METH_RS19095 (WP_024092119.1, 383 aa)
  a tRNA precursor + 2 CTP + ATP = a tRNA with a 3' CCA end + 3 diphosphate
- QueA, S-adenosylmethionine:tRNA-ribosyltransferase-isomerase (queuine synthetase) (COG0809; EC 2.4.99.17): METH_RS08790 (WP_024090090.1, 361 aa)
  7-aminomethyl-7-carbaguanosine(34) in tRNA + S-adenosyl-L-methionine = epoxyqueuosine(34) in tRNA + adenine + L-methionine + 2 H(+)
- QueC, 7-cyano-7-deazaguanine synthase (queuosine biosynthesis) (COG0603; EC 6.3.4.20): METH_RS06735 (WP_024089683.1, 233 aa)
  7-carboxy-7-carbaguanine + NH4(+) + 2 ATP = 7-cyano-7-carbaguanine + 2 AMP + 2 diphosphate + 2 H(+)
- QueD, 6-pyruvoyl-tetrahydropterin synthase (COG0720; EC 4.1.2.50): METH_RS06730 (WP_024089682.1, 117 aa)
  7,8-dihydroneopterin 3'-triphosphate + H2O = 6-carboxy-5,6,7,8-tetrahydropterin + triphosphate + acetaldehyde + 2 H(+)
- QueE, 7-carboxy-7-deazaguanine synthase NrdG/QueE (COG0602; EC:4.3.99.3): METH_RS06725 (WP_024089681.1, 235 aa)
  6-carboxy-5,6,7,8-tetrahydropterin + H(+) = 7-carboxy-7-carbaguanine + NH4(+)
- QueFC, NADPH-dependent 7-cyano-7-deazaguanine reductase QueF, C-terminal domain (COG0780; EC 1.7.1.13): METH_RS06720 (WP_024089680.1, 154 aa)
  7-aminomethyl-7-carbaguanine + 2 NADP(+) = 7-cyano-7-carbaguanine + 2 NADPH + 3 H(+)
- QueG, Epoxyqueuosine reductase QueG (queuosine biosynthesis) (COG1600; EC 1.17.99.6): METH_RS01250 (WP_052348646.1, 236 aa), METH_RS19490 (WP_024092196.1, 345 aa)
  epoxyqueuosine(34) in tRNA + AH2 = queuosine(34) in tRNA + A + H2O
- Gcd14, tRNA A58 N-methylase Trm61 (COG2519; EC 2.1.1.220): METH_RS21795 (WP_024092471.1, 352 aa)
  adenosine(58) in tRNA + S-adenosyl-L-methionine = N(1)-methyladenosine(58) in tRNA + S-adenosyl-L-homocysteine + H(+)
- SelU, tRNA 2-selenouridine synthase SelU, contains rhodanese domain (COG2603; EC 2.5.1.-): METH_RS06975 (WP_024089731.1, 350 aa)
- SpoU, tRNA G18 (ribose-2'-O)-methylase SpoU (COG0566; EC 2.1.1.34): METH_RS12145 (WP_024090773.1, 258 aa)
  guanosine(18) in tRNA + S-adenosyl-L-methionine = 2'-O-methylguanosine(18) in tRNA + S-adenosyl-L-homocysteine + H(+)
- TadA, tRNA(Arg) A34 adenosine deaminase TadA (COG0590; EC 3.5.4.33): METH_RS05635 (WP_024089458.1, 149 aa), METH_RS06070 (WP_024089545.1, 147 aa)
  adenosine(34) in tRNA + H2O + H(+) = inosine(34) in tRNA + NH4(+)
- RluF, tRNA(Tyr)-35 pseudouridylate synthase RluF (COG1187): METH_RS05630 (WP_024089457.1, 372 aa), METH_RS08110 (WP_024089956.1, 217 aa)
- Tgt, Queuine/archaeosine tRNA-ribosyltransferase (COG0343; EC 2.4.2.29): METH_RS11075 (WP_024090557.1, 376 aa)
  7-aminomethyl-7-carbaguanine + guanosine(34) in tRNA = 7-aminomethyl-7-carbaguanosine(34) in tRNA + guanine
- TilS, tRNA(Ile)-lysidine synthase TilS/MesJ or tRNA-C32 2-thiocytidine synthase TtcA (COG0037; EC 6.3.4.19;EC 2.8.1.-): METH_RS01355 (WP_024088601.1, 295 aa), METH_RS13265 (WP_024090990.1, 417 aa)
  cytidine(34) in tRNA(Ile2) + L-lysine + ATP = lysidine(34) in tRNA(Ile2) + AMP + diphosphate + H(+)
- Trm4, tRNA-C34 or C48 C5-methylase Trm4/Trm9 (COG0144; EC:2.1.1.229;EC 2.1.1.-): METH_RS00035 (WP_024088355.1, 420 aa), METH_RS07780 (WP_024089890.1, 391 aa)
  5-(carboxymethyl)uridine(34) in tRNA + S-adenosyl-L-methionine = 5-(2-methoxy-2-oxoethyl)uridine(34) in tRNA + S-adenosyl-L-homocysteine
- Trm7, tRNA-C32/G34 (ribose-2'-O)-methylase Trm7 (COG0293; EC 2.1.1.205): METH_RS08235 (WP_024089984.1, 238 aa)
  cytidine(32)/guanosine(34) in tRNA + 2 S-adenosyl-L-methionine = 2'-O-methylcytidine(32)/2'-O-methylguanosine(34) in tRNA + 2 S-adenosyl-L-homocysteine + 2 H(+)
- TrmA, tRNA/tmRNA/rRNA uracil-C5-methylase, TrmA/RlmC/RlmD family (COG2265; EC 2.1.1.35;EC 2.1.1.189;EC 2.1.1.190): METH_RS19080 (WP_024092116.1, 415 aa)
  uridine(54) in tRNA + S-adenosyl-L-methionine = 5-methyluridine(54) in tRNA + S-adenosyl-L-homocysteine + H(+); uridine(747) in 23S rRNA + S-adenosyl-L-methionine = 5-methyluridine(747) in 23S rRNA + S-adenosyl-L-homocysteine + H(+); uridine(1939) in 23S rRNA + S-adenosyl-L-methionine = 5-methyluridine(1939) in 23S rRNA + S-adenosyl-L-homocysteine + H(+)
- TrmFO, Folate-dependent tRNA-U54 methylase TrmFO/GidA (COG1206; EC 2.1.1.74): METH_RS09660 (WP_024090274.1, 451 aa)
  (1) uridine(54) in tRNA + (6R)-5,10-methylene-5,6,7,8-tetrahydrofolate + NADH + H(+) = 5-methyluridine(54) in tRNA + (6S)-5,6,7,8-tetrahydrofolate + NAD(+). (2) uridine(54) in tRNA + (6R)-5,10-methylene-5,6,7,8-tetrahydrofolate + NADPH + H(+) = 5-methyluridine(54) in tRNA + (6S)-5,6,7,8-tetrahydrofolate + NADP(+)
- TrmJ, tRNA-C32,U32 (ribose-2'-O)-methylase TrmJ or a related methyltransferase (COG0565; EC 2.1.1.200): METH_RS09295 (WP_024090197.1, 250 aa)
  (1) cytidine(32) in tRNA + S-adenosyl-L-methionine = 2'-O-methylcytidine(32) in tRNA + S-adenosyl-L-homocysteine + H(+). (2) uridine(32) in tRNA + S-adenosyl-L-methionine = 2'-O-methyluridine(32) in tRNA + S-adenosyl-L-homocysteine + H(+)
- Dcm, tRNA-C38 C5-methylase DNMT2/TRDMT1 (COG0270; EC 2.1.1.204): METH_RS12040 (WP_024090755.1, 319 aa)
  cytidine(38) in tRNA + S-adenosyl-L-methionine = 5-methylcytidine(38) in tRNA + S-adenosyl-L-homocysteine + H(+)
- CmoM, tRNA-U34 5-carboxymethoxyuridine methylase CmoM (COG2227; EC:2.1.1.-): METH_RS01895 (WP_024088706.1, 254 aa), METH_RS19015 (WP_024092103.1, 248 aa)
- TapT, tRNA-U47 aminocarboxypropyltransferase TapT (COG1187; EC:2.5.1.25): METH_RS05630 (WP_024089457.1, 372 aa), METH_RS08110 (WP_024089956.1, 217 aa)
  a uridine in tRNA + S-adenosyl-L-methionine = a 3-[(3S)-3-amino-3-carboxypropyl]uridine in tRNA + S-methyl-5'-thioadenosine + H(+)
- TrmN6, tRNA1(Val) A37 N6-methylase TrmN6 (COG4123; EC 2.1.1.223): METH_RS03040 (WP_024088940.1, 255 aa)
  adenosine(37) in tRNA1(Val) + S-adenosyl-L-methionine = N(6)-methyladenosine(37) in tRNA1(Val) + S-adenosyl-L-homocysteine + H(+)
- Trm14, tRNA-G6 N2-methylase Trm14 (COG0116; EC 2.1.1.256): METH_RS13610 (WP_024091059.1, 372 aa)
  guanosine(6) in tRNA + S-adenosyl-L-methionine = N(2)-methylguanosine(6) in tRNA + S-adenosyl-L-homocysteine + H(+)
- TruA, tRNA-U38,U39,U40 pseudouridine synthase TruA (COG0101; EC 5.4.99.12): METH_RS13430 (WP_024091023.1, 255 aa)
  uridine(38/39/40) in tRNA = pseudouridine(38/39/40) in tRNA
- TruB, tRNA-U55 pseudouridine synthase TruB (COG0130; EC 5.4.99.25): METH_RS00115 (WP_024088370.1, 306 aa)
  uridine(55) in tRNA = pseudouridine(55) in tRNA
Not found in this genome: MiaE (COG4445), TcdA (COG1179), Bud32 (COG3642), Pcc1 (COG2892), Trm11 (COG1041), CCA1 (COG1746), Cgi121 (COG1617), Pus10 (COG1258), SEN2 (COG1676), Tan1 (COG1818), Thg1 (COG4021), TiaS (COG1571), TmcA (COG1444), TmcAL (COG1323), Trl1 (COG5324), Trm5 (COG2520), CmoB (COG0500), TrmK (COG2384), TrmL (COG0219), TrmO (COG1720), TrmR (COG4122), TrmY (COG1901), Trm1 (COG1867), Trm10 (COG2419), TruD (COG0585), Tyw1 (COG0731), Tyw3 (COG1590),  (COG2117)
